L-lysine degradation via saccharopine pathway in Kushneria phyllosphaerae

Class: Amino-acid degradation. Proteins placed by automatic annotation (unreviewed entries).

Sub-pathway: glutaryl-CoA from L-lysine
Step 6 of 6: dihydrolipoyllysine-residue succinyltransferase (EC 2.3.1.61). Genes: sucB (KSP9073_01396, A0A2R8CKG3)
  N(6)-[(R)-dihydrolipoyl]-L-lysyl-[protein] + succinyl-CoA = N(6)-[(R)-S(8)-succinyldihydrolipoyl]-L-lysyl-[protein] + CoA [RHEA:15213]
